Xylene degradation in Cyanothece sp. (strain PCC 7424)
Subsystem of Path2Models BMID000000141114, a genome-scale metabolic model of Cyanothece sp. (strain PCC 7424). It holds 1 reaction and 6 genes.
The model assigns no subsystems; reactions are grouped by the KEGG pathway of their KEGG reaction, so a group may be only a fragment of its pathway. Arrows are two-way because the pipeline did not curate directions.

1. acetaldehyde:NAD+ oxidoreductase (CoA-acetylating) (MNXR353_i), EC 1.2.1.10
   H(+) + NADH(2-) + acetyl-CoA(4-) <-> CoA + acetaldehyde + NAD(+)  (intracellular)
   Genes: PCC7424_3674 or MetaCyc_GJP7_166_MONOMER or MetaCyc_GJP7_2238_MONOMER or MetaCyc_GJP7_2463_MONOMER or MetaCyc_GJP7_2772_MONOMER or MetaCyc_GJP7_3804_MONOMER

Genes: PCC7424_3674, MetaCyc_GJP7_166_MONOMER, MetaCyc_GJP7_2238_MONOMER, MetaCyc_GJP7_2463_MONOMER, MetaCyc_GJP7_2772_MONOMER, MetaCyc_GJP7_3804_MONOMER